Isoprenoid biosynthesis in Planktothrix agardhii No.976

Genome GCF_904830935.1 (Cyanobacteriota); 10 of 18 orthologous groups present.

- GpsA, Glycerol-3-phosphate dehydrogenase (COG0240; EC 1.1.1.94): NMG88_RS15465 (WP_227365584.1, 315 aa)
- GldA, Glycerol dehydrogenase (COG0371; EC 1.1.1.6): NMG88_RS05955 (WP_042152657.1, 364 aa), NMG88_RS20900 (WP_235752018.1, 395 aa)
- LldD, Isopentenyl-diphosphate delta-isomerase (COG1304; EC 5.3.3.2): NMG88_RS04800 (WP_042152277.1, 344 aa), NMG88_RS18360 (WP_026785702.1, 387 aa)
- Dxr, 1-deoxy-D-xylulose 5-phosphate reductoisomerase (COG0743; EC 1.1.1.267): NMG88_RS18570 (WP_227381257.1, 394 aa)
- IspA, Geranylgeranyl pyrophosphate synthase (COG0142; EC 2.5.1.10): NMG88_RS10755 (WP_026788489.1, 308 aa), NMG88_RS10800 (WP_042155334.1, 323 aa), NMG88_RS11755 (WP_081846396.1, 365 aa)
- IspD, 2-C-methyl-D-erythritol 4-phosphate cytidylyltransferase (COG1211; EC 2.7.7.60): NMG88_RS08935 (WP_042155817.1, 230 aa)
- IspE, 4-diphosphocytidyl-2-C-methyl-D-erythritol 2-phosphate synthase (COG1947; EC 2.7.1.148): NMG88_RS00735 (WP_254035007.1, 315 aa)
- IspF, 2-C-methyl-D-erythritol 2,4-cyclodiphosphate synthase (COG0245; EC 4.6.1.12): NMG88_RS19205 (WP_026798142.1, 160 aa)
- IspG, 4-hydroxy-3-methylbut-2-enyl diphosphate synthase IspG/GcpE (COG0821; EC 1.17.7.1;EC 1.17.7.3): NMG88_RS14195 (WP_042154562.1, 406 aa)
- IspH, 4-Hydroxy-3-methylbut-2-enyl diphosphate reductase IspH (COG0761; EC 1.17.7.4): NMG88_RS01940 (WP_254033559.1, 400 aa)
Not found in this genome: GlpA (COG0578), DAK1 (COG2376), PksG (COG3425), HMG1 (COG1257), ERG12 (COG1577), ERG8 (COG3890), MVD1 (COG3407), Idi (COG1443)
